3,4-dihydroxybenzoate biosynthesis in Penicillium griseofulvum

Class: Aromatic compound metabolism. Proteins placed by automatic annotation (unreviewed entries).

Sub-pathway: 3,4-dihydroxybenzoate from 3-dehydroquinate
Step 1 of 2: 3-dehydroquinate dehydratase (EC 4.2.1.10). Genes: qutE (PGRI_035750, A0A135LCY5)
  3-dehydroquinate = 3-dehydroshikimate + H2O [RHEA:21096]
